Organism: Ostreococcus lucimarinus

Inferred computationally, by protein orthology, from the curated rice pathway; names of forms and residue numbers follow that pathway's proteins.

Steps:

Step 1: a folylpolyglutamate(n)+L-glutamate+ATP->a folylpolyglutamate(n+1)+phosphate+ADP
Reaction: a folylpolyglutamate(n) + L-Glu + ATP => a folylpolyglutamate(n+1) + Pi + ADP
Takes place in: cytosol
Catalyst: OSTLU_16744, tetrahydrofolylpolyglutamate synthase activity (EC 6.3.2.17)
Where:
  L-Glu = L-glutamate(1-)

Members (1): OSTLU_16744

Name of the pathway: Folate polyglutamylation II
Plant Reactome R-OLU-1119484; GO: tetrahydrofolylpolyglutamate biosynthetic process (GO:0046901)

Part of: Cofactor biosyntheses